D-ribose degradation in Bos indicus

Class: Carbohydrate metabolism. Proteins placed by automatic annotation (unreviewed entries).

Sub-pathway: D-ribose 5-phosphate from beta-D-ribopyranose
Step 2 of 2: ribokinase (EC 2.7.1.15). Genes: RBKS (A0A6P5CKQ0)
  D-ribose + ATP = D-ribose 5-phosphate + ADP + H(+) [RHEA:13697]
